Pathway: Carbon fixation pathways in prokaryotes - Corynebacterium callunae
KEGG pathway ccn00720
Organism: Corynebacterium callunae (Prokaryotes > Bacteria > Actinomycetota > Corynebacterium)
The steps and any description are KEGG's general ones. This genome's genes are matched to them by orthology.
Class: Metabolism > Energy metabolism

Phosphate acetyltransferase-acetate kinase pathway, acetyl-CoA => acetate (module M00579, complete in this genome)
Step 1: Acetyl-CoA <=> Acetyl phosphate. Acetyl-CoA + Orthophosphate <=> CoA + Acetyl phosphate (R00230, EC 2.3.1.8). Catalysed by phosphate acetyltransferase: eutD (H924_11640).
Step 2: Acetyl phosphate <=> Acetate. ATP + Acetate <=> ADP + Acetyl phosphate (R00315, EC 2.7.2.1). Catalysed by acetate kinase: H924_11635.

Further reactions
- Succinate <=> Fumarate. Quinone + Succinate <=> Hydroquinone + Fumarate (R02164, EC 1.3.5.1). Catalysed by succinate dehydrogenase flavoprotein subunit: sdhA (H924_01640); succinate dehydrogenase iron-sulfur subunit: H924_01645; succinate dehydrogenase cytochrome b subunit: H924_01635.
- Fumarate <=> (S)-Malate. (S)-Malate <=> Fumarate + H2O (R01082, EC 4.2.1.2). Catalysed by fumarate hydratase, class II: fumC (H924_04735).
- Acetoacetyl-CoA => Acetyl-CoA. 2 Acetyl-CoA <=> CoA + Acetoacetyl-CoA (R00238, EC 2.3.1.9). Catalysed by acetyl-CoA C-acetyltransferase: H924_10065.
- Phosphoenolpyruvate => Oxaloacetate. Orthophosphate + Oxaloacetate <=> H2O + Phosphoenolpyruvate + CO2 (R00345, EC 4.1.1.31). Catalysed by phosphoenolpyruvate carboxylase: H924_07495.
- Pyruvate => Oxaloacetate. ATP + Pyruvate + HCO3- <=> ADP + Orthophosphate + Oxaloacetate (R00344, EC 6.4.1.1). Catalysed by pyruvate carboxylase: H924_03195.
- Oxaloacetate => (S)-Malate. (S)-Malate + NAD+ <=> Oxaloacetate + NADH + H+ (R00342, EC 1.1.1.37). Catalysed by malate dehydrogenase: H924_10025.
- Succinate => Succinyl-CoA. ATP + Succinate + CoA <=> ADP + Orthophosphate + Succinyl-CoA (R00405, EC 6.2.1.5). Catalysed by succinyl-CoA synthetase alpha subunit: H924_10750; succinyl-CoA synthetase beta subunit: sucC (H924_10755).
- 2-Oxoglutarate => Isocitrate. Isocitrate + NADP+ <=> 2-Oxoglutarate + CO2 + NADPH + H+ (R00267, EC 1.1.1.42). Catalysed by isocitrate dehydrogenase: H924_03070.
- 10-Formyltetrahydrofolate => 5,10-Methenyltetrahydrofolate. 5,10-Methenyltetrahydrofolate + H2O <=> 10-Formyltetrahydrofolate + H+ (R01655, EC 3.5.4.9). Catalysed by methylenetetrahydrofolate dehydrogenase (NADP+) / methenyltetrahydrofolate cyclohydrolase: H924_03030.
- 5,10-Methenyltetrahydrofolate => 5,10-Methylenetetrahydrofolate. 5,10-Methylenetetrahydrofolate + NADP+ <=> 5,10-Methenyltetrahydrofolate + NADPH (R01220, EC 1.5.1.5). Catalysed by methylenetetrahydrofolate dehydrogenase (NADP+) / methenyltetrahydrofolate cyclohydrolase: H924_03030.
- 5,10-Methylenetetrahydrofolate => 5-Methyltetrahydrofolate. 5-Methyltetrahydrofolate + NAD+ <=> 5,10-Methylenetetrahydrofolate + NADH + H+ (R07168, EC 1.5.1.54). Catalysed by methylenetetrahydrofolate reductase (NADH): H924_09145.

Modules complete in this genome
- Phosphate acetyltransferase-acetate kinase pathway, acetyl-CoA => acetate (M00579)
